Valine, leucine and isoleucine biosynthesis in Zymoseptoria brevis
Subsystem of Zymoseptoria_brevis_gca_000966595.ASM96659v1-M-810.5470989025537 (icakin/zt-temperature-prothioconazole), a genome-scale metabolic model of Zymoseptoria brevis. It holds 6 reactions and 7 genes.
The model file names no subsystems; reactions are grouped by the subsystem or pathway that their identifiers have in BiGG, VMH, KEGG or MetaCyc, so a group may be only a fragment of its pathway.

reaction | equation | compartment | EC | gene rule | PMID
UF00270_C: (2R,3S)-3-isopropylmalate:NAD+ oxidoreductase (1.1.1.85) | 3-carboxy-2-hydroxy-4-methylpentanoate + NAD(1-) → 3-carboxy-4-methyl-2-oxopentanoate + H+ + NADH(2-) | cytosol | 1.1.1.85 | KJX99798 or KJY01097 | -
UF00866_M: pyruvate:2-oxobutanoate acetaldehydetransferase (decarboxylating) (2.2.1.6) | 2-oxobutanoate + H+ + pyruvate → (S)-2-acetyl-2-hydroxybutanoate + CO2 | mitochondrion | 2.2.1.6 | KJX94481 | -
UF01066_C: acetyl-CoA:3-methyl-2-oxobutanoate C-acetyltransferase (thioester-hydrolysing. carboxymethyl-forming);3-Carboxy-3-hydroxy-4-methylpentanoate 3-methyl-2-oxobutanoate-lyase (CoA-acetylating) (2.3.3.13) | 3-methyl-2-oxobutanoate + acetyl-CoA(4-) + H2O → 3-carboxy-3-hydroxy-4-methylpentanoate + coenzyme A(4-) | cytosol | 2.3.3.13 | KJY01065 | -
UF02097_C: 2-Isopropylmalate hydro-lyase (4.2.1.33) | 3-carboxy-3-hydroxy-4-methylpentanoate ⇌ 2-isopropylmaleate(2-) + H2O + H+ | cytosol | 4.2.1.33 | KJX99456 | -
UF02115_M: (R)-2.3-Dihydroxy-3-methylbutanoate hydro-lyase (4.2.1.9) | (R)-2,3-dihydroxy-3-methylbutanoate → 3-methyl-2-oxobutanoate + H2O | mitochondrion | 4.2.1.9 | KJX92094 or KJX92362 | -
UF02116_M: (R)-2.3-Dihydroxy-3-methylpentanoate hydro-lyase (4.2.1.9) | (2R,3R)-2,3-dihydroxy-3-methylpentanoate → (S)-3-methyl-2-oxopentanoate + H2O | mitochondrion | 4.2.1.9 | KJX92094 or KJX92362 | -

Genes: KJX99798, KJY01097, KJX94481, KJY01065, KJX99456, KJX92094, KJX92362